Organism: Sediminibacillus dalangtanensis DP4-553-S, genome GCF_017792025.1 (Bacilli); 4 of 6 orthologous groups of one pathway present.

- PpsA, Phosphoenolpyruvate synthase/pyruvate phosphate dikinase (COG0574; EC 2.7.9.1;EC 2.7.9.2): ERJ70_RS03260 (WP_209367135.1, 784 aa), ERJ70_RS05100 (WP_209367629.1, 864 aa)
- PckA, Phosphoenolpyruvate carboxykinase, ATP-dependent (COG1866; EC 4.1.1.49): ERJ70_RS13170 (WP_256439095.1, 516 aa)
- FbpC, Fructose-1,6-bisphosphatase (COG3855; EC 3.1.3.11): ERJ70_RS18655 (WP_209369550.1, 643 aa)
- SuhB, Archaeal fructose-1,6-bisphosphatase (COG0483; EC 3.1.3.11): ERJ70_RS08275 (WP_209368540.1, 267 aa)
Not found in this genome: PckG (COG1274), Fbp (COG0158)

Pathway or system: Gluconeogenesis.
